1,6-anhydro-N-acetylmuramate degradation in Aurantimonas endophytica

Class: Amino-sugar metabolism. Proteins placed by automatic annotation (unreviewed entries).

Member: anhydro-N-acetylmuramic acid kinase (EC 2.7.1.170). Genes: anmK (GGR03_000696, A0A7W6HAJ3)
  1,6-anhydro-N-acetyl-beta-muramate + ATP + H2O = N-acetyl-D-muramate 6-phosphate + ADP + H(+) [RHEA:24952]
